Cysteine biosynthesis in Blastococcus saxobsidens DD2

Genome GCF_000284015.1 (Actinomycetota); 6 of 8 orthologous groups present.

- CysN, Sulfate adenylyltransferase large subunit (COG2895; EC 2.7.7.4): BLASA_RS20780 (WP_014378226.1, 438 aa)
- CysC, Adenylylsulfate kinase (COG0529; EC 2.7.1.25): BLASA_RS23265 (WP_051004806.1, 347 aa)
- CysH, Phosphoadenylyl sulfate (PAPS) reductase (COG0175; EC 1.8.4.8): BLASA_RS04250 (WP_014374785.1, 236 aa), BLASA_RS20775 (WP_014378225.1, 302 aa)
- CysI, Sulfite reductase beta subunit (hemoprotein) (COG0155; EC 1.8.1.2): BLASA_RS04255 (WP_014374786.1, 557 aa), BLASA_RS05775 (WP_014375101.1, 383 aa)
- CysE, Serine acetyltransferase (COG1045; EC 2.3.1.30): BLASA_RS01870 (WP_014374302.1, 188 aa)
- CysK, Cysteine synthase (COG0031; EC 2.5.1.47): BLASA_RS05300 (WP_014375009.1, 316 aa), BLASA_RS17680 (WP_014377582.1, 373 aa), BLASA_RS18395 (WP_014377726.1, 468 aa)
Not found in this genome: MET3 (COG2046), CysJ (COG0369)
